MapMan bin: Solute transport > carrier-mediated transport > CDF superfamily > CaCA family > magnesium cation:proton antiporter (MHX)
Species: Arabidopsis thaliana
Database: MapMan bin assignment (MapMan store resource 532)
Identifier: 24.2.9.1.3
Parent bin: Solute transport > carrier-mediated transport > CDF superfamily > CaCA family

Genes assigned to this bin (1):
- MHX (magnesium/proton exchanger)
